Mycobactin biosynthesis in Arthrobacter pigmenti

Class: Siderophore biosynthesis. Proteins placed by automatic annotation (unreviewed entries).

Other members. Genes: BJ994_003474 (A0A846RLX2)
